Cyanoamino acid metabolism - Jeotgalibaca ciconiae
KEGG pathway jeh00460
Organism: Jeotgalibaca ciconiae (Prokaryotes > Bacteria > Bacilli > Jeotgalibaca)
Derived from the reference map by orthology, which does not show that the pathway is active here.
Class: Metabolism > Metabolism of other amino acids

Reactions
  Dhurrin => (S)-4-Hydroxymandelonitrile. Dhurrin + H2O <=> (S)-4-Hydroxymandelonitrile + beta-D-Glucose (R10035, EC 3.2.1.21). Catalysed by beta-glucosidase: EJN90_09505.
  Glycine <=> L-Serine. 5,10-Methylenetetrahydrofolate + Glycine + H2O <=> Tetrahydrofolate + L-Serine (R00945, EC 2.1.2.1). Catalysed by glycine hydroxymethyltransferase: EJN90_00470.
  Prunasin => Mandelonitrile. Prunasin + H2O <=> Mandelonitrile + D-Glucose (R02558, EC 3.2.1.21). Catalysed by beta-glucosidase: EJN90_09505.
  Amygdalin => Prunasin. Prunasin + D-Glucose <=> Amygdalin + H2O (R02985, EC 3.2.1.21). Catalysed by beta-glucosidase: EJN90_09505.
  Lotaustralin => (2R)-2-Hydroxy-2-methylbutanenitrile. Lotaustralin + H2O <=> (2R)-2-Hydroxy-2-methylbutanenitrile + beta-D-Glucose (R10039, EC 3.2.1.21). Catalysed by beta-glucosidase: EJN90_09505.
  Linamarin => Acetone cyanohydrin. Linamarin + H2O <=> Acetone cyanohydrin + beta-D-Glucose (R10040, EC 3.2.1.21). Catalysed by beta-glucosidase: EJN90_09505.
